Methane metabolism - Phanerochaete carnosa
KEGG pathway pco00680
Organism: Phanerochaete carnosa (Eukaryotes > Fungi > Basidiomycetes > Agaricomycetes)
The steps and any description are KEGG's general ones. This genome's genes are matched to them by orthology.
Class: Metabolism > Energy metabolism

[Formaldehyde assimilation, xylulose monophosphate pathway (module M00344, partly present)]
(1) Formaldehyde => Glycerone. Reaction R01440. No gene is listed for this step.
(2) Glycerone => Glycerone phosphate. ATP + Glycerone <=> ADP + Glycerone phosphate (R01011, EC 2.7.1.29). Catalysed by triose/dihydroxyacetone kinase / FAD-AMP lyase (cyclizing): PHACADRAFT_263729.
(3) Glycerone phosphate <=> D-Fructose 1,6-bisphosphate. D-Fructose 1,6-bisphosphate <=> Glycerone phosphate + D-Glyceraldehyde 3-phosphate (R01068, EC 4.1.2.13). Catalysed by fructose-bisphosphate aldolase, class II: PHACADRAFT_251772.
(4) D-Fructose 1,6-bisphosphate => D-Fructose 6-phosphate. D-Fructose 1,6-bisphosphate + H2O <=> D-Fructose 6-phosphate + Orthophosphate (R00762, EC 3.1.3.11). Catalysed by fructose-1,6-bisphosphatase I: PHACADRAFT_256157.

[Serine biosynthesis, glycerate-3P => serine (module M00020, partly present)]
(1) 3-Phospho-D-glycerate => 3-Phosphonooxypyruvate. 3-Phospho-D-glycerate + NAD+ <=> 3-Phosphonooxypyruvate + NADH + H+ (R01513, EC 1.1.1.95). Catalysed by D-3-phosphoglycerate dehydrogenase / 2-oxoglutarate reductase: PHACADRAFT_247502.
(2) 3-Phosphonooxypyruvate => O-Phospho-L-serine. O-Phospho-L-serine + 2-Oxoglutarate <=> 3-Phosphonooxypyruvate + L-Glutamate (R04173, EC 2.6.1.52). Catalysed by phosphoserine aminotransferase: PHACADRAFT_256348.
(3) O-Phospho-L-serine => L-Serine. Reaction R00582. No gene is listed for this step.

[Further reactions]
Glycine => L-Serine. 5,10-Methylenetetrahydrofolate + Glycine + H2O <=> Tetrahydrofolate + L-Serine (R00945, EC 2.1.2.1). Catalysed by glycine hydroxymethyltransferase: PHACADRAFT_254599.
2-Phospho-D-glycerate <=> Phosphoenolpyruvate. 2-Phospho-D-glycerate <=> Phosphoenolpyruvate + H2O (R00658, EC 4.2.1.11). Catalysed by enolase 1/2/3: PHACADRAFT_248428.
Acetate <=> Acetyl phosphate. ATP + Acetate <=> ADP + Acetyl phosphate (R00315, EC 2.7.2.1). Catalysed by acetate kinase: PHACADRAFT_193210.
Acetate <=> Acetyl-CoA. ATP + Acetate + CoA <=> AMP + Diphosphate + Acetyl-CoA (R00235, EC 6.2.1.1). Catalysed by acetyl-CoA synthetase: PHACADRAFT_151099, PHACADRAFT_254725, PHACADRAFT_119425.
D-Fructose 6-phosphate => D-Fructose 1,6-bisphosphate. ATP + D-Fructose 6-phosphate <=> ADP + D-Fructose 1,6-bisphosphate (R00756, EC 2.7.1.11). Catalysed by 6-phosphofructokinase 1: PHACADRAFT_252630.
L-Serine => 5,10-Methylenetetrahydromethanopterin. L-Serine + 5,6,7,8-Tetrahydromethanopterin <=> 5,10-Methylenetetrahydromethanopterin + Glycine + H2O (R09099, EC 2.1.2.1). Catalysed by glycine hydroxymethyltransferase: PHACADRAFT_254599.
2-Phospho-D-glycerate <=> 3-Phospho-D-glycerate (R01518, EC 5.4.2.12). Catalysed by 2,3-bisphosphoglycerate-independent phosphoglycerate mutase: PHACADRAFT_251664.
Formate => CO2. Formate + NAD+ <=> H+ + CO2 + NADH (R00519, EC 1.17.1.9). Catalysed by formate dehydrogenase: PHACADRAFT_258451, PHACADRAFT_167648, PHACADRAFT_171509.
S-(Hydroxymethyl)glutathione => S-Formylglutathione. S-(Hydroxymethyl)glutathione + NAD+ <=> S-Formylglutathione + NADH + H+ (R06983, EC 1.1.1.284). Catalysed by S-(hydroxymethyl)glutathione dehydrogenase / alcohol dehydrogenase: PHACADRAFT_249934.
S-Formylglutathione => Formate. S-Formylglutathione + H2O <=> Formate + Glutathione (R00527, EC 3.1.2.12). Catalysed by S-formylglutathione hydrolase: PHACADRAFT_190446.
Methanol => Formaldehyde. Methanol + Oxygen <=> Formaldehyde + Hydrogen peroxide (R00608, EC 1.1.3.13). Catalysed by alcohol oxidase: PHACADRAFT_213078, PHACADRAFT_121157, PHACADRAFT_252324, PHACADRAFT_126707.
